Lipid metabolism > glycerolipid biosynthesis > phosphatidylcholine > acyl-CoA:lysophosphatidylcholine acyltransferase
Oropetium thomaeum, MapMan bin assignment (PLAZA 5.0)

Identifier: 5.2.5.6
Parent bin: Lipid metabolism > glycerolipid biosynthesis > phosphatidylcholine

Genes assigned to this bin (1):
- Ot_Chr1_g21151
